One subsystem of EMBL GEMs Ramlibacter tataouinensis 5 10, a genome-scale metabolic model of Ramlibacter tataouinensis 5 10: 7 reactions and 9 genes.
The model file names no subsystems; reactions are grouped by the subsystem or pathway that their identifiers have in BiGG, VMH, KEGG or MetaCyc, so a group may be only a fragment of its pathway.

- Isocitrate -> Glyoxylate + Succinate in the cytosol. Isocitrate lyase (EC 4.1.3.1), encoded by WP_061503062.1.
- Acetyl-CoA + Glyoxylate + H2O -> CoA + H+ + L-Malate in the cytosol. Malate synthase (EC 2.3.3.9), encoded by WP_061499481.1.
- L-Malate + NADP+ -> CO2 + NADPH + Pyruvate in the cytosol. Malic enzyme (NADP) (EC 1.1.1.40), encoded by WP_061496716.1 or WP_061498808.1.
- H2O + Diphosphate -> H+ + 2 Phosphate in the cytosol. Inorganic diphosphatase (EC 3.6.1.1), encoded by WP_061495100.1 or WP_061502866.1 or WP_061503608.1.
- H2O + Inorganic triphosphate -> H+ + Phosphate + Diphosphate in the cytosol. Inorganic triphosphatase (EC 3.6.1.25), encoded by WP_061495100.1 or WP_061502866.1.
- CO2 + H2O + Phosphoenolpyruvate -> H+ + Oxaloacetate + Phosphate in the cytosol. Phosphoenolpyruvate carboxylase (EC 4.1.1.31), encoded by WP_061496247.1.
- ATP + Oxaloacetate -> ADP + CO2 + Phosphoenolpyruvate in the cytosol. Phosphoenolpyruvate carboxykinase (EC 4.1.1.49), encoded by WP_061499191.1.

Subsystem: Anaplerotic Reactions